Isopentenyl diphosphate biosynthesis via mevalonate pathway in Fusarium poae

Class: Isoprenoid biosynthesis. Proteins placed by automatic annotation (unreviewed entries).

Sub-pathway: isopentenyl diphosphate from (R)-mevalonate
Step 1 of 3: mevalonate kinase (EC 2.7.1.36). Genes: FPOA_08043 (A0A1B8AMI8)
  (R)-mevalonate + ATP = (R)-5-phosphomevalonate + ADP + H(+) [RHEA:17065]
Step 2 of 3: phosphomevalonate kinase (EC 2.7.4.2). Genes: FPOA_11039 (A0A1B8AFQ7)
  (R)-5-phosphomevalonate + ATP = (R)-5-diphosphomevalonate + ADP [RHEA:16341]
Step 3 of 3: diphosphomevalonate decarboxylase (EC 4.1.1.33). Genes: FPOA_03365 (A0A1B8B9P2)
  (R)-5-diphosphomevalonate + ATP = isopentenyl diphosphate + ADP + CO2 + phosphate [RHEA:23732]

Not placed at a step:
Other members. Genes: FPOA_13553 (A0A1B8A542), FPOA_05456 (A0A1B8AWM5)
